A KEGG organism pathway
Organism: Methylophilus sp. TWE2 (Prokaryotes > Bacteria > Betaproteobacteria > Methylophilus)
Genes are placed on KEGG's reference pathway by orthology. The organism may not use every step.

Reactions:
* 1D-myo-Inositol 3-phosphate => myo-Inositol. 1D-myo-Inositol 3-phosphate + H2O <=> myo-Inositol + Orthophosphate (R01187, EC 3.1.3.25). Catalysed by myo-inositol-1(or 4)-monophosphatase: ACJ67_09300.
* Inositol 1-phosphate => myo-Inositol. Inositol 1-phosphate + H2O <=> myo-Inositol + Orthophosphate (R01185, EC 3.1.3.25). Catalysed by myo-inositol-1(or 4)-monophosphatase: ACJ67_09300.
* Glycerone phosphate => D-Glyceraldehyde 3-phosphate. D-Glyceraldehyde 3-phosphate <=> Glycerone phosphate (R01015, EC 5.3.1.1). Catalysed by triosephosphate isomerase (TIM): ACJ67_05535, ACJ67_11130, ACJ67_11285.
* myo-Inositol 4-phosphate => myo-Inositol. myo-Inositol 4-phosphate + H2O <=> myo-Inositol + Orthophosphate (R01186, EC 3.1.3.25). Catalysed by myo-inositol-1(or 4)-monophosphatase: ACJ67_09300.

The pathway described above: Inositol phosphate metabolism - Methylophilus sp. TWE2
KEGG pathway meu00562
Class: Metabolism > Carbohydrate metabolism
